Osmoregulated periplasmic glucan (OPG) biosynthesis in Rahnella aquatilis CIP 78.65 = ATCC 33071

Class: Glycan metabolism. Proteins placed by automatic annotation (unreviewed entries).

Other members. Genes: Rahaq2_2625 (H2IQV3), mdoH (Rahaq2_3010, H2IUX8), mdoG (Rahaq2_3011, H2IUX9), mdoC (Rahaq2_3012, H2IUY0)
